Organism: Aequorivita antarctica. Proteins placed by automatic annotation (unreviewed entries).

Sub-pathway: D-glyceraldehyde 3-phosphate and glycerone phosphate from D-glucose
Step 2 of 4: glucose-6-phosphate isomerase (EC 5.3.1.9). Genes: pgi (ESU54_02660, A0A5C6Z243)
  alpha-D-glucose 6-phosphate = beta-D-fructose 6-phosphate [RHEA:11816]
Step 3 of 4: 6-phosphofructokinase (EC 2.7.1.11). Genes: pfkA (ESU54_02645, A0A5C6Z3C4)
  beta-D-fructose 6-phosphate + ATP = beta-D-fructose 1,6-bisphosphate + ADP + H(+) [RHEA:16109]
Step 4 of 4: fructose-bisphosphate aldolase (EC 4.1.2.13). Genes: fbaA (ESU54_08350, A0A5C6YZI1)
  beta-D-fructose 1,6-bisphosphate = D-glyceraldehyde 3-phosphate + dihydroxyacetone phosphate [RHEA:14729]

Sub-pathway: D-glyceraldehyde 3-phosphate from glycerone phosphate
Step 1 of 1: triose-phosphate isomerase (EC 5.3.1.1). Genes: tpiA (ESU54_08840, A0A5C6YZP9)
  D-glyceraldehyde 3-phosphate = dihydroxyacetone phosphate [RHEA:18585]

Sub-pathway: pyruvate from D-glyceraldehyde 3-phosphate
Step 2 of 5: phosphoglycerate kinase (EC 2.7.2.3). Genes: pgk (ESU54_00775, A0A5C6Z3V5)
  (2R)-3-phosphoglycerate + ATP = (2R)-3-phospho-glyceroyl phosphate + ADP [RHEA:14801]
Step 3 of 5: phosphoglycerate mutase (2,3-diphosphoglycerate-dependent) (EC 5.4.2.11); phosphoglycerate mutase (2,3-diphosphoglycerate-independent) (EC 5.4.2.12). Genes: gpmI (ESU54_08475, A0A5C6Z0I8)
  (2R)-2-phosphoglycerate = (2R)-3-phosphoglycerate [RHEA:15901]
Step 4 of 5: phosphopyruvate hydratase (EC 4.2.1.11). Genes: eno (ESU54_10215, A0A5C6YZ71)
  (2R)-2-phosphoglycerate = phosphoenolpyruvate + H2O [RHEA:10164]
Step 5 of 5: pyruvate kinase (EC 2.7.1.40). Genes: pyk (ESU54_00275, A0A5C6Z3A0)
  pyruvate + ATP = phosphoenolpyruvate + ADP + H(+) [RHEA:18157]

Pathway: glycolysis (carbohydrate degradation) in Aequorivita antarctica.
